One subsystem of Gut microbiome atlas model msp_1064, a genome-scale metabolic model of unclassified Veillonellaceae (metagenomic species pangenome msp_1064): 8 reactions.
The model file names no subsystems; reactions are grouped by the subsystem or pathway that their identifiers have in BiGG, VMH, KEGG or MetaCyc, so a group may be only a fragment of its pathway.

1. butyraldehyde:NAD+ oxidoreductase (CoA-acetylating), EC 1.2.1.10, 1.2.1.57
   NAD + CoA + Butanal => NADH + H+ + Butyryl-CoA  (cytosol)

2. Butanoyl-CoA:orthophosphate butanoyltransferase, EC 2.3.1.19
   Phosphate + H+ + Butyryl-CoA <=> CoA + Butanoylphosphate  (cytosol)

3. 4-Hydroxybutanoate:NAD+ oxidoreductase, EC 1.1.1.61
   NADH + H+ + 4-Oxobutanoate => NAD + 4-Hydroxybutanoate  (cytosol)

4. acetyl-CoA: 4-hydroxybutanoate CoA transferase, EC 2.8.3.-
   Acetyl-CoA + 4-Hydroxybutanoate <=> Acetate + 4-Hydroxybutyryl-CoA  (cytosol)

5. 4-hydroxybutyryl-CoA dehydratase, EC 4.2.1.120
   4-Hydroxybutyryl-CoA <=> H2O + 3-Butenoyl-CoA  (cytosol)

6. Vinylacetyl-CoA delta3-delta2-isomerase, EC 5.3.3.3
   3-Butenoyl-CoA <=> Crotonyl-CoA  (cytosol)

7. (S,S)-Butane-2,3-diol:NAD+ oxidoreductase, EC 1.1.1.76
   NADH + H+ + ACTN => NAD + (S,S)-2,3-Butanediol  (cytosol)

8. 3-Butyn-1-al:NAD+ oxidoreductase, EC 1.2.1.3
   H2O + NAD + 3-Butyn-1-al => NADH + 2 H+ + 3-Butynoate  (cytosol)

Subsystem: Butanoate metabolism